L-histidine biosynthesis in Aspergillus awamori

Class: Amino-acid biosynthesis. Proteins placed by automatic annotation (unreviewed entries).

Sub-pathway: L-histidine from 5-phospho-alpha-D-ribose 1-diphosphate
Step 3 of 9: phosphoribosyl-AMP cyclohydrolase (EC 3.5.4.19); phosphoribosyl-ATP diphosphatase (EC 3.6.1.31); histidinol dehydrogenase (EC 1.1.1.23). Genes: AAWM_09029 (A0A401L3P5)
  1-(5-phospho-beta-D-ribosyl)-5'-AMP + H2O = 1-(5-phospho-beta-D-ribosyl)-5-[(5-phospho-beta-D-ribosylamino)methylideneamino]imidazole-4-carboxamide [RHEA:20049]
  1-(5-phospho-beta-D-ribosyl)-ATP + H2O = 1-(5-phospho-beta-D-ribosyl)-5'-AMP + diphosphate + H(+) [RHEA:22828]
  L-histidinol + 2 NAD(+) + H2O = L-histidine + 2 NADH + 3 H(+) [RHEA:20641]
Step 4 of 9: 1-(5-phosphoribosyl)-5-[(5-phosphoribosylamino)methylideneamino]imidazole-4-carboxamide isomerase (EC 5.3.1.16). Genes: AAWM_07587 (A0A401KZR8)
  1-(5-phospho-beta-D-ribosyl)-5-[(5-phospho-beta-D-ribosylamino)methylideneamino]imidazole-4-carboxamide = 5-[(5-phospho-1-deoxy-D-ribulos-1-ylimino)methylamino]-1-(5-phospho-beta-D-ribosyl)imidazole-4-carboxamide [RHEA:15469]
Step 5 of 9: imidazole glycerol-phosphate synthase (EC 4.3.2.10); glutaminase (EC 3.5.1.2). Genes: AAWM_00761 (A0A401KF84)
  5-[(5-phospho-1-deoxy-D-ribulos-1-ylimino)methylamino]-1-(5-phospho-beta-D-ribosyl)imidazole-4-carboxamide + L-glutamine = D-erythro-1-(imidazol-4-yl)glycerol 3-phosphate + 5-amino-1-(5-phospho-beta-D-ribosyl)imidazole-4-carboxamide + L-glutamate + H(+) [RHEA:24793]
  L-glutamine + H2O = L-glutamate + NH4(+) [RHEA:15889]
Step 6 of 9: imidazoleglycerol-phosphate dehydratase (EC 4.2.1.19). Genes: AAWM_10880 (A0A401L946)
  D-erythro-1-(imidazol-4-yl)glycerol 3-phosphate = 3-(imidazol-4-yl)-2-oxopropyl phosphate + H2O [RHEA:11040]
Step 8 of 9: histidinol-phosphatase (EC 3.1.3.15). Genes: AAWM_02367 (A0A401KK14)
  L-histidinol phosphate + H2O = L-histidinol + phosphate [RHEA:14465]

Not placed at a step:
Other members. Genes: AAWM_01887 (A0A401KII2)
